Polypeptide chain elongation in Mycoplasmopsis gallinarum

Class: Protein biosynthesis. Proteins placed by automatic annotation (unreviewed entries).

Other members. Genes: efp (MGALLINA_05270, A0A168R953)
